# O-Antigen nucleotide sugar biosynthesis - Paenibacillus taichungensis
KEGG pathway ptac00541
Organism: Paenibacillus taichungensis (Prokaryotes > Bacteria > Bacilli > Paenibacillus)
Genes are placed on KEGG's reference pathway by orthology. The organism may not use every step.
Only part of this genome's gene assignments is listed here.
Class: Metabolism > Glycan biosynthesis and metabolism

Reactions
- UDP-N-acetyl-alpha-D-glucosamine => UDP-2-acetamido-4-dehydro-2,6-dideoxyglucose. UDP-N-acetyl-alpha-D-glucosamine <=> UDP-2-acetamido-4-dehydro-2,6-dideoxyglucose + H2O (R10266, EC 4.2.1.135). Catalysed by UDP-N-acetylglucosamine 4,6-dehydratase: ACJYJG_25505.
- UDP-N-acetyl-alpha-D-glucosamine <=> UDP-N-acetyl-D-mannosamine (R00420, EC 5.1.3.14). Catalysed by UDP-N-acetylglucosamine 2-epimerase (non-hydrolysing): wecB (ACJYJG_25510), wecB (ACJYJG_28495).
- D-Glucose 1-phosphate <=> UDP-glucose. UTP + D-Glucose 1-phosphate <=> Diphosphate + UDP-glucose (R00289, EC 2.7.7.9). Catalysed by UTP--glucose-1-phosphate uridylyltransferase: galU (ACJYJG_06715), galU (ACJYJG_13900), galU (ACJYJG_27995).
- N-Acetyl-alpha-D-glucosamine 1-phosphate => UDP-N-acetyl-alpha-D-glucosamine. UTP + N-Acetyl-alpha-D-glucosamine 1-phosphate <=> Diphosphate + UDP-N-acetyl-alpha-D-glucosamine (R00416, EC 2.7.7.23). Catalysed by bifunctional UDP-N-acetylglucosamine pyrophosphorylase / glucosamine-1-phosphate N-acetyltransferase: glmU (ACJYJG_00195).

Modules complete in this genome
- UDP-QuiNAc biosynthesis, UDP-GlcNAc => UDP-QuiNAc (M01009)
